mmsyn_V5_bmb_sw_exnh3_04 (SystemsBioinformatics/ecmtool): Cofactor and Prosthetic Group Biosynthesis
Organism: synthetic bacterium JCVI-Syn3A
4 reactions and 3 genes.
The model file names no subsystems; reactions are grouped by the subsystem or pathway that their identifiers have in BiGG, VMH, KEGG or MetaCyc, so a group may be only a fragment of its pathway.

1. Glutamyl-tRNA synthetase, EC 6.1.1, 6.1.1.17, 6.1.1.24
   ATP + L-Glutamate + tRNA(Glu) -> AMP + L-Glutamyl-tRNA(Glu) + Diphosphate  (cytosol)
   Genes: MMSYN1_0126

2. NAD kinase, EC 2.7.1.23
   ATP + NAD+ -> ADP + H+ + NADP+  (cytosol)
   Genes: MMSYN1_0259

3. Riboflavin kinase, EC 2.7.1.26
   ATP + Riboflavin -> ADP + FMN + H+  (cytosol)
   Genes: MMSYN1_0291

4. FMN adenylyltransferase, EC 2.7.7.2
   ATP + FMN + H+ -> FAD + Diphosphate  (cytosol)
   Genes: MMSYN1_0291